Gluconeogenesis in Mizuhopecten yessoensis

Class: Carbohydrate biosynthesis. Proteins placed by automatic annotation (unreviewed entries).

Member: fructose-bisphosphatase (EC 3.1.3.11). Genes: KP79_PYT15143 (A0A210PRA1)
  beta-D-fructose 1,6-bisphosphate + H2O = beta-D-fructose 6-phosphate + phosphate [RHEA:11064]
Member: triose-phosphate isomerase (EC 5.3.1.1). Genes: KP79_PYT21814 (A0A210QYY3)
  D-glyceraldehyde 3-phosphate = dihydroxyacetone phosphate [RHEA:18585]
Other members. Genes: KP79_PYT15237 (A0A210QZ82)
